Organism: Manihot esculenta
Source: PlantRegMap
Method: promoter motif matches that lie in conserved elements or pass the FunTFBS conservation filter

Targets with a functional binding site (FunTFBS) (13):
Manes.02G136800 Manes.15G146800 Manes.16G115200 Manes.18G023700 Manes.15G030800 Manes.03G175700 Manes.03G175800 Manes.07G117200 Manes.17G111400 Manes.04G106300 Manes.07G088500 Manes.07G111900 Manes.11G012800

Targets with a motif in a conserved element (103):
Manes.S024100 Manes.02G080700 Manes.16G106800 Manes.09G170900 Manes.04G000800 Manes.10G028900 Manes.01G232600 Manes.08G158300 Manes.16G057500 Manes.13G083100 Manes.09G045000 Manes.12G026400 Manes.10G080000 Manes.11G152700 Manes.07G135400 Manes.15G154700 Manes.08G092000 Manes.02G021500 Manes.16G098600 Manes.06G121500 Manes.06G068600 Manes.11G142900 Manes.18G119200 Manes.05G082300 Manes.18G089800
Manes.01G167900 Manes.17G062700 Manes.08G022800 Manes.16G059800 Manes.13G108700 Manes.09G044900 Manes.18G048300 Manes.03G086500 Manes.06G127300 Manes.16G027400 Manes.16G082300 Manes.01G096900 Manes.09G139300 Manes.01G202700 Manes.05G076800 Manes.18G083600 Manes.07G099000 Manes.03G179600 Manes.14G026800 Manes.S024300 Manes.18G091500 Manes.15G028400 Manes.09G143800 Manes.15G116500 Manes.02G006900
Manes.03G148500 Manes.01G120900 Manes.07G126100 Manes.01G148800 Manes.12G059500 Manes.01G246500 Manes.06G079700 Manes.06G056000 Manes.05G165900 Manes.02G079400 Manes.03G039500 Manes.01G252800 Manes.10G029400 Manes.16G067400 Manes.08G128900 Manes.02G007000 Manes.S024400 Manes.12G138200 Manes.01G222900 Manes.11G146900 Manes.03G184700 Manes.07G117500 Manes.S070400 Manes.03G021300 Manes.10G109900
Manes.04G144700 Manes.14G065700 Manes.17G108200 Manes.03G005600 Manes.06G134300 Manes.12G128500 Manes.05G075600 Manes.03G028900 Manes.06G030700 Manes.07G093500 Manes.06G096100 Manes.14G053400 Manes.S010700 Manes.13G138500 Manes.01G123100 Manes.13G118000 Manes.15G155400 Manes.13G140900 Manes.06G125600 Manes.02G055600 Manes.07G061700 Manes.01G188500 Manes.03G107100 Manes.16G133700 Manes.06G138900
Manes.09G171000 Manes.17G097100 Manes.16G064700

Regulon: Manes.02G220000 targets
